Malonyl-CoA biosynthesis in Trichoderma virens Gv29-8

Class: Lipid metabolism. Proteins placed by automatic annotation (unreviewed entries).

Sub-pathway: malonyl-CoA from acetyl-CoA
Step 1 of 1: biotin carboxylase (EC 6.3.4.14); acetyl-CoA carboxylase (EC 6.4.1.2). Genes: TRIVIDRAFT_78374 (G9MWJ5)
  N(6)-biotinyl-L-lysyl-[protein] + hydrogencarbonate + ATP = N(6)-carboxybiotinyl-L-lysyl-[protein] + ADP + phosphate + H(+) [RHEA:13501]
  hydrogencarbonate + acetyl-CoA + ATP = malonyl-CoA + ADP + phosphate + H(+) [RHEA:11308]
